L-lysine biosynthesis via DAP pathway in Pseudidiomarina donghaiensis

Class: Amino-acid biosynthesis. Proteins placed by automatic annotation (unreviewed entries).

Sub-pathway: (S)-tetrahydrodipicolinate from L-aspartate
Step 1 of 4: aspartate kinase (EC 2.7.2.4); homoserine dehydrogenase (EC 1.1.1.3). Genes: CWE24_06205 (A0A432XIA9)
  L-aspartate + ATP = 4-phospho-L-aspartate + ADP [RHEA:23776]
  L-homoserine + NADP(+) = L-aspartate 4-semialdehyde + NADPH + H(+) [RHEA:15761]
  L-homoserine + NAD(+) = L-aspartate 4-semialdehyde + NADH + H(+) [RHEA:15757]
Step 2 of 4: aspartate-semialdehyde dehydrogenase (EC 1.2.1.11). Genes: asd (CWE24_02890, A0A432XL79)
  L-aspartate 4-semialdehyde + phosphate + NADP(+) = 4-phospho-L-aspartate + NADPH + H(+) [RHEA:24284]
Step 3 of 4: 4-hydroxy-tetrahydrodipicolinate synthase (EC 4.3.3.7). Genes: dapA (CWE24_11425, A0A432XCQ8)
  L-aspartate 4-semialdehyde + pyruvate = (2S,4S)-4-hydroxy-2,3,4,5-tetrahydrodipicolinate + H2O + H(+) [RHEA:34171]
Step 4 of 4: 4-hydroxy-tetrahydrodipicolinate reductase (EC 1.17.1.8). Genes: dapB (CWE24_03195, A0A432XLF3)
  (S)-2,3,4,5-tetrahydrodipicolinate + NAD(+) + H2O = (2S,4S)-4-hydroxy-2,3,4,5-tetrahydrodipicolinate + NADH + H(+) [RHEA:35323]
  (S)-2,3,4,5-tetrahydrodipicolinate + NADP(+) + H2O = (2S,4S)-4-hydroxy-2,3,4,5-tetrahydrodipicolinate + NADPH + H(+) [RHEA:35331]

Sub-pathway: LL-2,6-diaminopimelate from (S)-tetrahydrodipicolinate (succinylase route)
Step 1 of 3: 2,3,4,5-tetrahydropyridine-2,6-dicarboxylate N-succinyltransferase (EC 2.3.1.117). Genes: dapD (CWE24_04535, A0A432XM27)
  (S)-2,3,4,5-tetrahydrodipicolinate + succinyl-CoA + H2O = (S)-2-succinylamino-6-oxoheptanedioate + CoA [RHEA:17325]
Step 3 of 3: succinyl-diaminopimelate desuccinylase (EC 3.5.1.18). Genes: dapE (CWE24_11400, A0A432XCY6)
  N-succinyl-(2S,6S)-2,6-diaminopimelate + H2O = (2S,6S)-2,6-diaminopimelate + succinate [RHEA:22608]

Sub-pathway: DL-2,6-diaminopimelate from LL-2,6-diaminopimelate
Step 1 of 1: diaminopimelate epimerase (EC 5.1.1.7). Genes: dapF (CWE24_05905, A0A432XI66)
  (2S,6S)-2,6-diaminopimelate = meso-2,6-diaminopimelate [RHEA:15393]

Sub-pathway: L-lysine from DL-2,6-diaminopimelate
Step 1 of 1: diaminopimelate decarboxylase (EC 4.1.1.20). Genes: lysA (CWE24_05900, A0A432XHX2)
  meso-2,6-diaminopimelate + H(+) = L-lysine + CO2 [RHEA:15101]
